Organism: Brassica napus
Source: MapMan bin assignment (PLAZA 5.0)

Genes assigned to this bin (26):
A01p27110, A02p10070, A03p02190, A03p14440, A03p59920, A04p00530, A04p31210, A07p26080, A09p19350, A09p49390, A09p54630, A10p01930, A10p11990, C01p34530, C02p16710, C03p02530, C03p16810, C04p30440, C04p68580, C05p01870, C06p28400, C07p57980, C08p31750, C08p37530, C09p24390,
C09p45150

MapMan bin: Protein homeostasis > autophagy > phagophore expansion > membrane shuttling > ATG9-2-18 membrane-recruiting complex > component ATG18
Identifier: 19.3.3.5.1.3
Parent bin: Protein homeostasis > autophagy > phagophore expansion > membrane shuttling > ATG9-2-18 membrane-recruiting complex
